UMP biosynthesis via de novo pathway in Alkalibacterium thalassium

Class: Pyrimidine metabolism. Proteins placed by automatic annotation (unreviewed entries).

Sub-pathway: (S)-dihydroorotate from bicarbonate
Step 1 of 3: carbamoyl-phosphate synthase (glutamine-hydrolyzing) (EC 6.3.5.5); glutaminase (EC 3.5.1.2). Genes: carA (SAMN04488098_100527, A0A1G8WWS5)
  hydrogencarbonate + L-glutamine + 2 ATP + H2O = carbamoyl phosphate + L-glutamate + 2 ADP + phosphate + 2 H(+) [RHEA:18633]
  L-glutamine + H2O = L-glutamate + NH4(+) [RHEA:15889]
Step 1 of 3: carbamoyl-phosphate synthase (glutamine-hydrolyzing) (EC 6.3.5.5); carbamoyl-phosphate synthase (ammonia) (EC 6.3.4.16). Genes: carB (SAMN04488098_100528, A0A1G8WYF2)
  hydrogencarbonate + L-glutamine + 2 ATP + H2O = carbamoyl phosphate + L-glutamate + 2 ADP + phosphate + 2 H(+) [RHEA:18633]
  hydrogencarbonate + NH4(+) + 2 ATP = carbamoyl phosphate + 2 ADP + phosphate + 2 H(+) [RHEA:18029]
Step 2 of 3: aspartate carbamoyltransferase (EC 2.1.3.2). Genes: pyrB (SAMN04488098_100525, A0A1G8WY03)
  carbamoyl phosphate + L-aspartate = N-carbamoyl-L-aspartate + phosphate + H(+) [RHEA:20013]
Step 3 of 3: dihydroorotase (EC 3.5.2.3). Genes: pyrC (SAMN04488098_100526, A0A1G8WWC2)
  (S)-dihydroorotate + H2O = N-carbamoyl-L-aspartate + H(+) [RHEA:24296]

Sub-pathway: UMP from orotate
Step 1 of 2: orotate phosphoribosyltransferase (EC 2.4.2.10). Genes: pyrE (SAMN04488098_100531, A0A1G8WWV2)
  orotidine 5'-phosphate + diphosphate = orotate + 5-phospho-alpha-D-ribose 1-diphosphate [RHEA:10380]
Step 2 of 2: orotidine-5'-phosphate decarboxylase (EC 4.1.1.23). Genes: pyrF (SAMN04488098_100530, A0A1G8WYI3)
  orotidine 5'-phosphate + H(+) = UMP + CO2 [RHEA:11596]

Not placed at a step:
Member: dihydroorotate oxidase (fumarate) (EC 1.3.98.1). Genes: pyrD (SAMN04488098_100529, A0A1G8WYC6)
  (S)-dihydroorotate + fumarate = orotate + succinate [RHEA:30059]
  (S)-dihydroorotate + A = orotate + AH2 [RHEA:18073]
